One subsystem of EMBL GEMs Actinomyces coleocanis DSM 15436, a genome-scale metabolic model of Actinomyces coleocanis DSM 15436: 10 reactions and 6 genes.
The model file names no subsystems; reactions are grouped by the subsystem or pathway that their identifiers have in BiGG, VMH, KEGG or MetaCyc, so a group may be only a fragment of its pathway.

1. Acetolactate synthase, EC 2.2.1.6
   H+ + 2 Pyruvate → (S)-2-Acetolactate + CO2  (cytosol)
   Genes: WP_006546298.1 and WP_040312662.1

2. Ketol-acid reductoisomerase (2,3-dihydroxy-3-methylbutanoate), EC 1.1.1.86
   (R)-2,3-Dihydroxy-3-methylbutanoate + NADP+ ⇌ (S)-2-Acetolactate + H+ + NADPH  (cytosol)
   Genes: WP_006546300.1

3. Dihydroxy-acid dehydratase (2,3-dihydroxy-3-methylbutanoate), EC 4.2.1.9
   (R)-2,3-Dihydroxy-3-methylbutanoate → 3-Methyl-2-oxobutanoate + H2O  (cytosol)
   Genes: WP_006546302.1

4. Valine transaminase, EC 2.6.1.6
   2-Oxoglutarate + L-Valine ⇌ 3-Methyl-2-oxobutanoate + L-Glutamate  (cytosol)
   Genes: WP_006546301.1

5. Isoleucine transaminase, EC 2.6.1.42
   2-Oxoglutarate + L-Isoleucine ⇌ (S)-3-Methyl-2-oxopentanoate + L-Glutamate  (cytosol)
   Genes: WP_006546301.1

6. Leucine transaminase, EC 2.6.1.67
   2-Oxoglutarate + L-Leucine ⇌ 4-Methyl-2-oxopentanoate + L-Glutamate  (cytosol)
   Genes: WP_006546301.1

7. L-threonine deaminase, EC 4.3.1.19
   L-Threonine → 2-Oxobutanoate + Ammonium  (cytosol)
   Genes: WP_006546374.1

8. 2-aceto-2-hydroxybutanoate synthase, EC 2.2.1.6
   2-Oxobutanoate + H+ + Pyruvate → (S)-2-Aceto-2-hydroxybutanoate + CO2  (cytosol)

9. Ketol-acid reductoisomerase (2-Acetolactate), EC 1.1.1.86
   (S)-2-Aceto-2-hydroxybutanoate + H+ + NADPH ⇌ (R)-2,3-Dihydroxy-3-methylpentanoate + NADP+  (cytosol)
   Genes: WP_006546300.1

10. Dihydroxy-acid dehydratase (2,3-dihydroxy-3-methylpentanoate), EC 4.2.1.9
   (R)-2,3-Dihydroxy-3-methylpentanoate → (S)-3-Methyl-2-oxopentanoate + H2O  (cytosol)
   Genes: WP_006546302.1

Subsystem: Valine, leucine, and isoleucine metabolism